Protein modification > phosphorylation > TKL protein kinase superfamily > RLCK-VIII receptor-like protein kinase families > receptor-like protein kinase (RLCK-VIII)
Avicennia marina, MapMan bin assignment (PLAZA 5.0)

Identifier: 18.4.1.38.1
Parent bin: Protein modification > phosphorylation > TKL protein kinase superfamily > RLCK-VIII receptor-like protein kinase families

Genes assigned to this bin (7):
MSTRG.15097 MSTRG.18063 MSTRG.19918 MSTRG.21744 MSTRG.21992 MSTRG.24587 MSTRG.26079
